Pathway: Sulfur relay system - Treponema pallidum subsp. pallidum Nichols
KEGG pathway tpw04122
Organism: Treponema pallidum subsp. pallidum Nichols (Prokaryotes > Bacteria > Spirochaetota > Treponema)
Projected from a reference pathway through KEGG orthologs, so not all of it need apply to this organism.
Only part of this genome's gene assignments is listed here.
Class: Genetic Information Processing > Folding, sorting and degradation

Ubiquitin and ubiquitin-like proteins (Ubls) are signalling messengers that control many cellular functions, such as cell proliferation, apoptosis, and DNA repair. It is suggested that Ub-protein modification evolved from prokaryotic sulfurtransfer systems. Molybdenum cofactor (Moco) and thiamin are sulfur-containing cofactors whose biosynthesis includes a key sulfur transfer step that uses unique sulfur carrier proteins, MoaD and ThiS. Ubiquitin, MoaD, and ThiS are all structurally related proteins whose C-termini are activated through adenylation by homologous E1-like enzymes. s2T biosynthesis may share similar chemistry with Moco and thiamin synthesis. In Saccharomyces cerevisiae, Urm1 and Uba4 function as part of a ubl protein conjugation system, though they have sequence homology to bacterial sulfur-transfer enzymes and the ability to function in sulfur transfer.

## Interactions and regulation (reference wiring, genes placed by orthology)
* Key: -> activation, -| inhibition, => induced expression, =| repressed expression, --- binding, -+- dissociation, ..> indirect effect, -/- lost interaction, ... state change.
* nifS -> thiI

## Genes
* thiI (TPANIC_0559): tRNA uracil 4-sulfurtransferase [K03151; EC 2.8.1.4]
* nifS (TPANIC_0863): cysteine desulfurase [K04487; EC 2.8.1.7]
